Organism: Desulfovibrio psychrotolerans. Proteins placed by automatic annotation (unreviewed entries).

Member: phosphate propanoyltransferase (EC 2.3.1.222). Genes: DSM19430T_09160 (A0A7J0BST1)
  propanoyl-CoA + phosphate = propanoyl phosphate + CoA [RHEA:28046]

Pathway: 1,2-propanediol degradation (polyol metabolism) in Desulfovibrio psychrotolerans.
